CTP biosynthesis via de novo pathway in Methanocella paludicola SANAE

Class: Pyrimidine metabolism. Proteins placed by automatic annotation (unreviewed entries).

Sub-pathway: UDP from UMP (UMPK route)
Step 1 of 1: UMP kinase (EC 2.7.4.22). Genes: pyrH (MCP_0375, D1YVH5)
  UMP + ATP = UDP + ADP [RHEA:24400]

Sub-pathway: CTP from UDP
Step 2 of 2: CTP synthase (glutamine hydrolyzing) (EC 6.3.4.2). Genes: pyrG (MCP_0497, D1YVU7)
  UTP + L-glutamine + ATP + H2O = CTP + L-glutamate + ADP + phosphate + 2 H(+) [RHEA:26426]
  UTP + NH4(+) + ATP = CTP + ADP + phosphate + 2 H(+) [RHEA:16597]
  L-glutamine + H2O = L-glutamate + NH4(+) [RHEA:15889]
